Mycolicibacterium sp. 46.1-1 (Dengtongchu/Genome-metabolic-model): Transport, ABC system
Organism: Mycolicibacterium sp.
27 reactions and 22 genes.
The model file names no subsystems; reactions are grouped by the subsystem or pathway that their identifiers have in BiGG, VMH, KEGG or MetaCyc, so a group may be only a fragment of its pathway.

1. GABA transport via ABC system  periplasm
   4-Aminobutanoate [periplasm] + ATP [cytosol] + H2O [cytosol] → 4-Aminobutanoate [cytosol] + ADP [cytosol] + H+ [cytosol] + Phosphate [cytosol]
   Genes: NODE_7_length_251839_cov_47_709001_78

2. D amino valeric acid transport via ABC system  periplasm
   5-Aminopentanoate [periplasm] + ATP [cytosol] + H2O [cytosol] → 5-Aminopentanoate [cytosol] + ADP [cytosol] + H+ [cytosol] + Phosphate [cytosol]
   Genes: NODE_39_length_39760_cov_46_723355_27 and NODE_39_length_39760_cov_46_723355_28 and NODE_39_length_39760_cov_46_723355_29 and NODE_39_length_39760_cov_46_723355_30

3. L Alaninylglutamate  LalaLglu  transport via ABC system  periplasm
   L-alanine-L-glutamate [periplasm] + ATP [cytosol] + H2O [cytosol] → L-alanine-L-glutamate [cytosol] + ADP [cytosol] + H+ [cytosol] + Phosphate [cytosol]
   Genes: (NODE_10_length_189816_cov_58_594095_105 and NODE_5_length_384116_cov_53_306929_186 and NODE_5_length_384116_cov_53_306929_187) or (NODE_10_length_189816_cov_58_594095_101 and NODE_10_length_189816_cov_58_594095_105 and NODE_5_length_384116_cov_53_306929_186 and NODE_5_length_384116_cov_53_306929_187)

4. L Alaninylhistidine  Ala His  transport via ABC system  periplasm
   L alaninylhistidine [periplasm] + ATP [cytosol] + H2O [cytosol] → ADP [cytosol] + L alaninylhistidine [cytosol] + H+ [cytosol] + Phosphate [cytosol]
   Genes: (NODE_10_length_189816_cov_58_594095_105 and NODE_5_length_384116_cov_53_306929_186 and NODE_5_length_384116_cov_53_306929_187) or (NODE_10_length_189816_cov_58_594095_101 and NODE_10_length_189816_cov_58_594095_105 and NODE_5_length_384116_cov_53_306929_186 and NODE_5_length_384116_cov_53_306929_187)

5. L Alaninylleucine  Ala Leu  transport via ABC system  periplasm
   L alaninylleucine [periplasm] + ATP [cytosol] + H2O [cytosol] → ADP [cytosol] + L alaninylleucine [cytosol] + H+ [cytosol] + Phosphate [cytosol]
   Genes: (NODE_10_length_189816_cov_58_594095_105 and NODE_5_length_384116_cov_53_306929_186 and NODE_5_length_384116_cov_53_306929_187) or (NODE_10_length_189816_cov_58_594095_101 and NODE_10_length_189816_cov_58_594095_105 and NODE_5_length_384116_cov_53_306929_186 and NODE_5_length_384116_cov_53_306929_187)

6. L Alaninylthreonine  Ala thr  transport via ABC system  periplasm
   L alaninylthreonine [periplasm] + ATP [cytosol] + H2O [cytosol] → ADP [cytosol] + L alaninylthreonine [cytosol] + H+ [cytosol] + Phosphate [cytosol]
   Genes: (NODE_10_length_189816_cov_58_594095_105 and NODE_5_length_384116_cov_53_306929_186 and NODE_5_length_384116_cov_53_306929_187) or (NODE_10_length_189816_cov_58_594095_101 and NODE_10_length_189816_cov_58_594095_105 and NODE_5_length_384116_cov_53_306929_186 and NODE_5_length_384116_cov_53_306929_187)

7. L Alaninyltryptophan  Ala Trp  transport via ABC system  periplasm
   L alaninyltryptophan [periplasm] + ATP [cytosol] + H2O [cytosol] → ADP [cytosol] + L alaninyltryptophan [cytosol] + H+ [cytosol] + Phosphate [cytosol]
   Genes: (NODE_10_length_189816_cov_58_594095_105 and NODE_5_length_384116_cov_53_306929_186 and NODE_5_length_384116_cov_53_306929_187) or (NODE_10_length_189816_cov_58_594095_101 and NODE_10_length_189816_cov_58_594095_105 and NODE_5_length_384116_cov_53_306929_186 and NODE_5_length_384116_cov_53_306929_187)

8. Beta alanyl L alanine transport via ABC system  periplasm
   ATP [cytosol] + Beta alanylL alanine [periplasm] + H2O [cytosol] → ADP [cytosol] + Beta alanylL alanine [cytosol] + H+ [cytosol] + Phosphate [cytosol]
   Genes: (NODE_10_length_189816_cov_58_594095_105 and NODE_5_length_384116_cov_53_306929_186 and NODE_5_length_384116_cov_53_306929_187) or (NODE_10_length_189816_cov_58_594095_101 and NODE_10_length_189816_cov_58_594095_105 and NODE_5_length_384116_cov_53_306929_186 and NODE_5_length_384116_cov_53_306929_187)

9. Beta alanyl beta alanine transport via ABC system  periplasm
   ATP [cytosol] + Beta alanyl beta alanine [periplasm] + H2O [cytosol] → ADP [cytosol] + Beta alanyl beta alanine [cytosol] + H+ [cytosol] + Phosphate [cytosol]
   Genes: (NODE_10_length_189816_cov_58_594095_105 and NODE_5_length_384116_cov_53_306929_186 and NODE_5_length_384116_cov_53_306929_187) or (NODE_10_length_189816_cov_58_594095_101 and NODE_10_length_189816_cov_58_594095_105 and NODE_5_length_384116_cov_53_306929_186 and NODE_5_length_384116_cov_53_306929_187)

10. Beta alanyl L glycine transport via ABC system  periplasm
   ATP [cytosol] + Beta alanylL glycine [periplasm] + H2O [cytosol] → ADP [cytosol] + Beta alanylL glycine [cytosol] + H+ [cytosol] + Phosphate [cytosol]
   Genes: (NODE_10_length_189816_cov_58_594095_105 and NODE_5_length_384116_cov_53_306929_186 and NODE_5_length_384116_cov_53_306929_187) or (NODE_10_length_189816_cov_58_594095_101 and NODE_10_length_189816_cov_58_594095_105 and NODE_5_length_384116_cov_53_306929_186 and NODE_5_length_384116_cov_53_306929_187)

11. Beta alanyl L leucine transport via ABC system  periplasm
   ATP [cytosol] + Beta alanylL leucine [periplasm] + H2O [cytosol] → ADP [cytosol] + Beta alanylL leucine [cytosol] + H+ [cytosol] + Phosphate [cytosol]
   Genes: (NODE_10_length_189816_cov_58_594095_105 and NODE_5_length_384116_cov_53_306929_186 and NODE_5_length_384116_cov_53_306929_187) or (NODE_10_length_189816_cov_58_594095_101 and NODE_10_length_189816_cov_58_594095_105 and NODE_5_length_384116_cov_53_306929_186 and NODE_5_length_384116_cov_53_306929_187)

12. Beta alanyl L alanine transport via ABC system  periplasm
   ATP [cytosol] + Beta Alaninamide [periplasm] + H2O [cytosol] → ADP [cytosol] + Beta Alaninamide [cytosol] + H+ [cytosol] + Phosphate [cytosol]
   Genes: (NODE_10_length_189816_cov_58_594095_105 and NODE_5_length_384116_cov_53_306929_186 and NODE_5_length_384116_cov_53_306929_187) or (NODE_10_length_189816_cov_58_594095_101 and NODE_10_length_189816_cov_58_594095_105 and NODE_5_length_384116_cov_53_306929_186 and NODE_5_length_384116_cov_53_306929_187)

13. Carnosine transport via ABC system  periplasm
   ATP [cytosol] + L-Carnosine [periplasm] + H2O [cytosol] → ADP [cytosol] + L-Carnosine [cytosol] + H+ [cytosol] + Phosphate [cytosol]
   Genes: (NODE_10_length_189816_cov_58_594095_105 and NODE_5_length_384116_cov_53_306929_186 and NODE_5_length_384116_cov_53_306929_187) or (NODE_10_length_189816_cov_58_594095_101 and NODE_10_length_189816_cov_58_594095_105 and NODE_5_length_384116_cov_53_306929_186 and NODE_5_length_384116_cov_53_306929_187)

14. D lysine transport via ABC system  periplasm
   ATP [cytosol] + H2O [cytosol] + D-Lysine [periplasm] → ADP [cytosol] + H+ [cytosol] + D-Lysine [cytosol] + Phosphate [cytosol]
   Genes: NODE_21_length_93522_cov_47_104899_14 or (NODE_16_length_133867_cov_46_403011_68 and NODE_16_length_133867_cov_46_403011_69 and NODE_21_length_93522_cov_47_104899_16) or (NODE_16_length_133867_cov_46_403011_68 and NODE_6_length_326957_cov_53_616482_102 and NODE_7_length_251839_cov_47_709001_159)

15. Dimethyl sulfone transport via ABC system  periplasm
   ATP [cytosol] + Dimethyl sulfone [periplasm] + H2O [cytosol] → ADP [cytosol] + Dimethyl sulfone [cytosol] + H+ [cytosol] + Phosphate [cytosol]
   Genes: (NODE_11_length_171757_cov_43_788754_160 and NODE_11_length_171757_cov_43_788754_161 and NODE_11_length_171757_cov_43_788754_162) or (NODE_3_length_455574_cov_64_963465_345 and NODE_3_length_455574_cov_64_963465_346 and NODE_4_length_441011_cov_45_197892_339)

16. D Ornithine transport via ABC system  periplasm
   ATP [cytosol] + H2O [cytosol] + D-Ornithine [periplasm] → ADP [cytosol] + H+ [cytosol] + D-Ornithine [cytosol] + Phosphate [cytosol]
   Genes: NODE_16_length_133867_cov_46_403011_68 and NODE_16_length_133867_cov_46_403011_69 and NODE_21_length_93522_cov_47_104899_16

17. L Glycinylglutamine  Gly Gln  transport via ABC system  periplasm
   ATP [cytosol] + L glycinylglutamine [periplasm] + H2O [cytosol] → ADP [cytosol] + L glycinylglutamine [cytosol] + H+ [cytosol] + Phosphate [cytosol]
   Genes: (NODE_10_length_189816_cov_58_594095_105 and NODE_5_length_384116_cov_53_306929_186 and NODE_5_length_384116_cov_53_306929_187) or (NODE_10_length_189816_cov_58_594095_101 and NODE_10_length_189816_cov_58_594095_105 and NODE_5_length_384116_cov_53_306929_186 and NODE_5_length_384116_cov_53_306929_187)

18. L Glycinylglutamate  Gly Glu  transport via ABC system  periplasm
   ATP [cytosol] + L glycinylglutamate [periplasm] + H2O [cytosol] → ADP [cytosol] + L glycinylglutamate [cytosol] + H+ [cytosol] + Phosphate [cytosol]
   Genes: (NODE_10_length_189816_cov_58_594095_105 and NODE_5_length_384116_cov_53_306929_186 and NODE_5_length_384116_cov_53_306929_187) or (NODE_10_length_189816_cov_58_594095_101 and NODE_10_length_189816_cov_58_594095_105 and NODE_5_length_384116_cov_53_306929_186 and NODE_5_length_384116_cov_53_306929_187)

19. L Glycinilglycine  Gly Gly  transport via ABC system  periplasm
   ATP [cytosol] + Glycylglycine [periplasm] + H2O [cytosol] → ADP [cytosol] + Glycylglycine [cytosol] + H+ [cytosol] + Phosphate [cytosol]
   Genes: (NODE_10_length_189816_cov_58_594095_105 and NODE_5_length_384116_cov_53_306929_186 and NODE_5_length_384116_cov_53_306929_187) or (NODE_10_length_189816_cov_58_594095_101 and NODE_10_length_189816_cov_58_594095_105 and NODE_5_length_384116_cov_53_306929_186 and NODE_5_length_384116_cov_53_306929_187)

20. L Glycinylmethionine  Gly Met  transport via ABC system  periplasm
   ATP [cytosol] + L Glycinylmethionine [periplasm] + H2O [cytosol] → ADP [cytosol] + L Glycinylmethionine [cytosol] + H+ [cytosol] + Phosphate [cytosol]
   Genes: (NODE_10_length_189816_cov_58_594095_105 and NODE_5_length_384116_cov_53_306929_186 and NODE_5_length_384116_cov_53_306929_187) or (NODE_10_length_189816_cov_58_594095_101 and NODE_10_length_189816_cov_58_594095_105 and NODE_5_length_384116_cov_53_306929_186 and NODE_5_length_384116_cov_53_306929_187)

21. L Glycinilphenylalanin  Gly Phe  transport via ABC system  periplasm
   ATP [cytosol] + Glycylphenylalanine [periplasm] + H2O [cytosol] → ADP [cytosol] + Glycylphenylalanine [cytosol] + H+ [cytosol] + Phosphate [cytosol]
   Genes: (NODE_10_length_189816_cov_58_594095_105 and NODE_5_length_384116_cov_53_306929_186 and NODE_5_length_384116_cov_53_306929_187) or (NODE_10_length_189816_cov_58_594095_101 and NODE_10_length_189816_cov_58_594095_105 and NODE_5_length_384116_cov_53_306929_186 and NODE_5_length_384116_cov_53_306929_187)

22. L Glycinylserine  Gly Ser  transport via ABC system  periplasm
   ATP [cytosol] + L glycinylserine [periplasm] + H2O [cytosol] → ADP [cytosol] + L glycinylserine [cytosol] + H+ [cytosol] + Phosphate [cytosol]
   Genes: (NODE_10_length_189816_cov_58_594095_105 and NODE_5_length_384116_cov_53_306929_186 and NODE_5_length_384116_cov_53_306929_187) or (NODE_10_length_189816_cov_58_594095_101 and NODE_10_length_189816_cov_58_594095_105 and NODE_5_length_384116_cov_53_306929_186 and NODE_5_length_384116_cov_53_306929_187)

23. L Histidinylglycine  His Gly  transport via ABC system  periplasm
   ATP [cytosol] + H2O [cytosol] + L histidinylglycine [periplasm] → ADP [cytosol] + H+ [cytosol] + L histidinylglycine [cytosol] + Phosphate [cytosol]
   Genes: (NODE_10_length_189816_cov_58_594095_105 and NODE_5_length_384116_cov_53_306929_186 and NODE_5_length_384116_cov_53_306929_187) or (NODE_10_length_189816_cov_58_594095_101 and NODE_10_length_189816_cov_58_594095_105 and NODE_5_length_384116_cov_53_306929_186 and NODE_5_length_384116_cov_53_306929_187)

24. L Histidinylhistidine  His His  transport via ABC system  periplasm
   ATP [cytosol] + H2O [cytosol] + L histidinylhistidine [periplasm] → ADP [cytosol] + H+ [cytosol] + L histidinylhistidine [cytosol] + Phosphate [cytosol]
   Genes: (NODE_10_length_189816_cov_58_594095_105 and NODE_5_length_384116_cov_53_306929_186 and NODE_5_length_384116_cov_53_306929_187) or (NODE_10_length_189816_cov_58_594095_101 and NODE_10_length_189816_cov_58_594095_105 and NODE_5_length_384116_cov_53_306929_186 and NODE_5_length_384116_cov_53_306929_187)

25. L leucylleucine  leuleu  transport via ABC system  periplasm
   ATP [cytosol] + H2O [cytosol] + Leucylleucine [periplasm] → ADP [cytosol] + H+ [cytosol] + Leucylleucine [cytosol] + Phosphate [cytosol]
   Genes: (NODE_10_length_189816_cov_58_594095_105 and NODE_5_length_384116_cov_53_306929_186 and NODE_5_length_384116_cov_53_306929_187) or (NODE_10_length_189816_cov_58_594095_101 and NODE_10_length_189816_cov_58_594095_105 and NODE_5_length_384116_cov_53_306929_186 and NODE_5_length_384116_cov_53_306929_187)

26. Urea transport via ABC system (periplasm)
   ATP [cytosol] + H2O [cytosol] + Urea [periplasm] → ADP [cytosol] + H+ [cytosol] + Phosphate [cytosol] + Urea [cytosol]
   Genes: NODE_10_length_189816_cov_58_594095_160

27. Pentanesulfonate transport via ABC system  periplasm
   ATP [cytosol] + H2O [cytosol] + Pentanesulfonate [periplasm] → ADP [cytosol] + H+ [cytosol] + Pentanesulfonate [cytosol] + Phosphate [cytosol]
   Genes: (NODE_11_length_171757_cov_43_788754_160 and NODE_11_length_171757_cov_43_788754_161 and NODE_11_length_171757_cov_43_788754_162) or (NODE_3_length_455574_cov_64_963465_345 and NODE_3_length_455574_cov_64_963465_346 and NODE_4_length_441011_cov_45_197892_339)

Genes: NODE_7_length_251839_cov_47_709001_78, NODE_39_length_39760_cov_46_723355_27, NODE_39_length_39760_cov_46_723355_28, NODE_39_length_39760_cov_46_723355_29, NODE_39_length_39760_cov_46_723355_30, NODE_10_length_189816_cov_58_594095_105, NODE_5_length_384116_cov_53_306929_186, NODE_5_length_384116_cov_53_306929_187, NODE_10_length_189816_cov_58_594095_101, NODE_21_length_93522_cov_47_104899_14, NODE_16_length_133867_cov_46_403011_68, NODE_16_length_133867_cov_46_403011_69, NODE_21_length_93522_cov_47_104899_16, NODE_6_length_326957_cov_53_616482_102, NODE_7_length_251839_cov_47_709001_159, NODE_11_length_171757_cov_43_788754_160, NODE_11_length_171757_cov_43_788754_161, NODE_11_length_171757_cov_43_788754_162, NODE_3_length_455574_cov_64_963465_345, NODE_3_length_455574_cov_64_963465_346, NODE_4_length_441011_cov_45_197892_339, NODE_10_length_189816_cov_58_594095_160